A KEGG organism pathway
Organism: Pseudoduganella albidiflava (Prokaryotes > Bacteria > Betaproteobacteria > Pseudoduganella)
Genes are placed on KEGG's reference pathway by orthology. The organism may not use every step.
Only part of this genome's gene assignments is listed here.

## Reactions
* Urea => CO2. Urea + H2O <=> CO2 + 2 Ammonia (R00131, EC 3.5.1.5). Catalysed by urease subunit alpha: ureC (EYF70_15660); urease subunit beta: EYF70_15665; urease subunit gamma: EYF70_15670.
* Urea => HCO3-. Urea + 2 H2O <=> HCO3- + 2 Ammonia (R13420, EC 3.5.1.5). Catalysed by urease subunit alpha: ureC; urease subunit beta: EYF70_15665; urease subunit gamma: EYF70_15670.

The pathway described above: Atrazine degradation - Pseudoduganella albidiflava
KEGG pathway mali00791
Class: Metabolism > Xenobiotics biodegradation and metabolism
